A KEGG organism pathway
Organism: Sphingobium phenoxybenzoativorans (Prokaryotes > Bacteria > Alphaproteobacteria > Sphingobium)
Derived from the reference map by orthology, which does not show that the pathway is active here.
Only part of this genome's gene assignments is listed here.

Reaction sequence 1
(1) L-Glutamate => gamma-L-Glutamyl-L-cysteine. ATP + L-Glutamate + L-Cysteine <=> ADP + Orthophosphate + gamma-L-Glutamyl-L-cysteine (R00894, EC 6.3.2.2). Catalysed by glutamate---cysteine ligase: KFK14_02650.
(2) gamma-L-Glutamyl-L-cysteine => Glutathione. ATP + gamma-L-Glutamyl-L-cysteine + Glycine <=> ADP + Orthophosphate + Glutathione (R00497, EC 6.3.2.3). Catalysed by glutathione synthase: gshB (KFK14_15320).

Further reactions
- 5-Oxoproline => L-Glutamate. ATP + 5-Oxoproline + 2 H2O <=> ADP + Orthophosphate + L-Glutamate (R00251, EC 3.5.2.9). Catalysed by 5-oxoprolinase (ATP-hydrolysing): KFK14_04945.
- NADPH + Glutathione disulfide => NADP+ + Glutathione. 2 Glutathione + NADP+ <=> Glutathione disulfide + NADPH + H+ (R00115, EC 1.8.1.7). Catalysed by glutathione reductase (NADPH): gorA (KFK14_12355), gorA (KFK14_15915).
- Glutathione => Glutathione disulfide. Hydrogen peroxide + 2 Glutathione <=> Glutathione disulfide + 2 H2O (R00274, EC 1.11.1.9). Catalysed by glutathione peroxidase: KFK14_13140, KFK14_14560.
- Glutathione => Cys-Gly + L-Glutamate. Glutathione + H2O <=> Cys-Gly + L-Glutamate (R00494, EC 3.4.19.13). Catalysed by gamma-glutamyltranspeptidase / glutathione hydrolase: ggt (KFK14_03100).
- Cys-Gly => Glycine + L-Cysteine. Cys-Gly + H2O <=> L-Cysteine + Glycine (R00899, EC 3.4.11.1, 3.4.11.2). Catalysed by leucyl aminopeptidase: KFK14_02295, KFK14_08680; aminopeptidase N: pepN (KFK14_17810).
- Glutathione + L-Amino acid => (5-L-Glutamyl)-L-amino acid + Cys-Gly. Glutathione + L-Amino acid <=> Cys-Gly + (5-L-Glutamyl)-L-amino acid (R01262, EC 2.3.2.2). Catalysed by gamma-glutamyltranspeptidase / glutathione hydrolase: ggt.
- RX + Glutathione => R-S-Glutathione. RX + Glutathione <=> Halide + R-S-Glutathione (R03522, EC 2.5.1.18). Catalysed by glutathione S-transferase: KFK14_00060, KFK14_00320, KFK14_02260, KFK14_02510, KFK14_02525, KFK14_05680, KFK14_09505, KFK14_11690, KFK14_13635, KFK14_17150, KFK14_20035, KFK14_21975, KFK14_22695, KFK14_23470.
- R-S-Glutathione => R-S-Cysteinylglycine + L-Glutamate. R-S-Glutathione + H2O <=> R-S-Cysteinylglycine + L-Glutamate (R03916, EC 2.3.2.2). Catalysed by gamma-glutamyltranspeptidase / glutathione hydrolase: ggt.
- R-S-Cysteinylglycine => S-Substituted L-cysteine + Glycine. R-S-Cysteinylglycine + H2O <=> S-Substituted L-cysteine + Glycine (R04951, EC 3.4.11.1, 3.4.11.2). Catalysed by leucyl aminopeptidase: KFK14_02295, KFK14_08680; aminopeptidase N: pepN.
- Glutathione => Glutathione disulfide. 2 Glutathione + ROOH <=> Glutathione disulfide + H2O + ROH (R12578, EC 1.11.1.27). Catalysed by glutaredoxin/glutathione-dependent peroxiredoxin: KFK14_11640.
- NADP+ => NADPH. Isocitrate + NADP+ <=> 2-Oxoglutarate + CO2 + NADPH + H+ (R00267, EC 1.1.1.42). Catalysed by isocitrate dehydrogenase: KFK14_13595.
- NADP+ => NADPH. beta-D-Glucose 6-phosphate + NADP+ <=> D-Glucono-1,5-lactone 6-phosphate + NADPH + H+ (R02736, EC 1.1.1.363, 1.1.1.49). Catalysed by glucose-6-phosphate 1-dehydrogenase: zwf (KFK14_14250).
- L-Ornithine => Putrescine. L-Ornithine <=> Putrescine + CO2 (R00670, EC 4.1.1.17). Catalysed by ornithine decarboxylase: KFK14_14485.

The pathway described above: Glutathione metabolism - Sphingobium phenoxybenzoativorans
KEGG pathway spph00480
Class: Metabolism > Metabolism of other amino acids

Modules complete in this genome
- Glutathione biosynthesis, glutamate => glutathione (M00118)
